2-aminoethylphosphonate degradation I in Minicystis rosea
Subsystem of Minicystis-rosea (paromita98/RECONSTRUCTION-OF-GENOME-SCALE-METABOLIC-MODEL), a genome-scale metabolic model of Minicystis rosea. It holds 4 reactions and 2 genes.

- NAD + CoA + Butanal <-> H+ + NADH + Butyryl-CoA in the cytosol. butanal:NAD+ oxidoreductase (CoA-acylating) (EC 1.2.1.10), encoded by NZ_CP016211_1_5021312_5022634. KEGG R01172; MetaNetX MNXR96320.
- Pyruvate + Ciliatine <-> L-Alanine + Phosphonoacetaldehyde in the cytosol. (2-Aminoethyl)phosphonate:pyruvate aminotransferase (EC 2.6.1.37), no gene assigned. KEGG R04152; MetaNetX MNXR95497.
- H2O + Phosphonoacetaldehyde -> H+ + Phosphate + Acetaldehyde in the cytosol. 2-Phosphonoacetaldehyde phosphonohydrolase (EC 3.11.1.1), encoded by NZ_CP016211_1_13754616_13753852. KEGG R00747; MetaNetX MNXR102340.
- NAD + CoA + Acetaldehyde <-> H+ + NADH + Acetyl-CoA in the cytosol. acetaldehyde:NAD+ oxidoreductase (CoA-acetylating) (EC 1.2.1.10), encoded by NZ_CP016211_1_5021312_5022634. KEGG R00228; MetaNetX MNXR95210.